serotonin and melatonin biosynthesis

Organism: Amborella trichopoda
Source: AmborellaCyc enzyme list, placed on PMN pathways by enzyme name (computationally predicted pathway/genome database)

Identifier: PWY-6030
Pathway class: Hormone, Neurotransmitter, and Signaling Molecule Biosynthesis
Evidence in the reference record: computational

Summary (from the reference record of this pathway):
Background Serotonin and melatonin are both derived from the amino acid L-tryptophan. Serotonin is a monoamine neurotransmitter found in the CNS and gut. In the CNS, it is causally involved in the regulation of mood, sleep, appetite, memory and learning [PMID 16615082]. Modulation of serotonin at synapses is the modus operandi of several classes of antidepressants. Serotonin in the periphery is expressed in the enterochromaffin cells of the gastrointestinal tract and regulates gut motility. Released from the enterochromaffin cells, it is taken up by platelets and plays a role in primary homeostasis and cell mediated immune responses [PMID 19630576]. Circulating serotonin derived from peripheral tissues is primarily metabolized in the liver to 5-hydroxyindole acetate, which is excreted in the urine, see serotonin degradation. Melatonin is a hormone regulating a number of different physiological functions including sleep induction, circadian rhythm, oxidative stress and immune response [PMID 9674691]. It is synthesized nocturnally in the pineal gland [PMID 20478436]. About this Pathway The biosynthesis of serotonin and melatonin utilize some common reactions starting from L-tryptophan. Tryptophan hydroxylase catalyzes the rate-limiting step of serotonin biosynthesis, the oxidation of L-tryptophan to 5-hydroxy-L-tryptophan [PMID 12379098]. The reaction, which occurs in the presence of molecular oxygen, requires tetrahydrobiopterin as a cofactor. Aromatic L-amino-acid decarboxylase is a pyridoxal 5-phosphate (PLP)-dependent enzyme that catalyzes the decarboxylation of 5-hydroxy-L-tryptophan to the indoleamine serotonin [PMID 1540578]. Serotonin N-acetyltransferase catalyzes the N-acetylation of serotonin to N-acetylserotonin, the rate-limiting step in melatonin synthesis. It is this enzyme which controls the circadian rhythm of melatonin production by the pineal gland. In all vertebrates, enzyme activity is highest at night time and activity decreases very rapidly upon exposure to light [PMID 9238858]. Rhythms in the mammalian pineal gland are set by afferent information derived from the endogenous clock in the hypothalamic suprachiasmatic nucleus (SCN). Acetylserotonin O-methyltransferase is the last enzyme of the melatonin biosynthesis pathway, catalyzing the transfer of a methyl group from S-adenosyl-L-methionine onto N-acetyl-serotonin, to produce melatonin. Melatonin levels are under strong genetic influence and have heterogeneous expression among individuals [PMID 21517957]. Abnormal melatonin synthesis has been reported as a risk factor for a variety of medical conditions, such as diabetes and psychiatric disorders [PMID 18516223].

Steps:
1. (6R)-L-erythro-5,6,7,8-tetrahydrobiopterin + L-tryptophan + dioxygen => 5-hydroxy-L-tryptophan + 4a-hydroxy-L-erythro-5,6,7,8-tetrahydrobiopterin (EC 1.14.16.4; TRYPTOPHAN-5-MONOOXYGENASE-RXN)
   no enzyme is linked to this step in the database
2. 5-hydroxy-L-tryptophan + H+ => serotonin + CO2 (EC 4.1.1.28; RXN3DJ-170)
   enzyme: 5-hydroxy-L-tryptophan decarboxylase, encoded by V1.0_SCAFFOLD00013.224, V1.0_SCAFFOLD00024.238
3. acetyl-CoA + serotonin => H+ + coenzyme A + N-acetyl-serotonin (EC 2.3.1.87; RXN3DJ-35528)
   no enzyme is linked to this step in the database
4. S-adenosyl-L-methionine + N-acetyl-serotonin => H+ + S-adenosyl-L-homocysteine + melatonin (EC 2.1.1.4; ACETYLSEROTONIN-O-METHYLTRANSFERASE-RXN)
   no enzyme is linked to this step in the database

Genes (2): V1.0_SCAFFOLD00013.224, V1.0_SCAFFOLD00024.238
